A KEGG organism pathway
Organism: Parerythrobacter aurantius (Prokaryotes > Bacteria > Alphaproteobacteria > Parerythrobacter)
Projected from a reference pathway through KEGG orthologs, so not all of it need apply to this organism.
Only part of this genome's gene assignments is listed here.

## Reactions
  L-Tyrosine => L-Tyrosyl-tRNA(Tyr). ATP + L-Tyrosine + tRNA(Tyr) <=> AMP + Diphosphate + L-Tyrosyl-tRNA(Tyr) (R02918, EC 6.1.1.1). Catalysed by tyrosyl-tRNA synthetase: tyrS (WAB17_12250).
  L-Arginine => L-Arginyl-tRNA(Arg). ATP + L-Arginine + tRNA(Arg) <=> AMP + Diphosphate + L-Arginyl-tRNA(Arg) (R03646, EC 6.1.1.19). Catalysed by arginyl-tRNA synthetase: argS (WAB17_01915).
  L-Asparaginyl-tRNA(Asn) => L-Aspartyl-tRNA(Asn). L-Asparaginyl-tRNA(Asn) + L-Glutamate + Orthophosphate + ADP <=> L-Aspartyl-tRNA(Asn) + L-Glutamine + ATP + H2O (R04212, EC 6.3.5.6). Catalysed by aspartyl-tRNA(Asn)/glutamyl-tRNA(Gln) amidotransferase subunit B: gatB (WAB17_02090); aspartyl-tRNA(Asn)/glutamyl-tRNA(Gln) amidotransferase subunit C: gatC (WAB17_02100).
  L-Cysteine => L-Cysteinyl-tRNA(Cys). ATP + L-Cysteine + tRNA(Cys) <=> AMP + Diphosphate + L-Cysteinyl-tRNA(Cys) (R03650, EC 6.1.1.16). Catalysed by cysteinyl-tRNA synthetase: cysS (WAB17_09595).
  Glutaminyl-tRNA => L-Glutamyl-tRNA(Gln). Glutaminyl-tRNA + L-Glutamate + Orthophosphate + ADP <=> L-Glutamyl-tRNA(Gln) + L-Glutamine + ATP + H2O (R03905, EC 6.3.5.7). Catalysed by aspartyl-tRNA(Asn)/glutamyl-tRNA(Gln) amidotransferase subunit B: gatB; aspartyl-tRNA(Asn)/glutamyl-tRNA(Gln) amidotransferase subunit C: gatC.
  Glycine => Glycyl-tRNA(Gly). ATP + Glycine + tRNA(Gly) <=> AMP + Diphosphate + Glycyl-tRNA(Gly) (R03654, EC 6.1.1.14). Catalysed by glycyl-tRNA synthetase alpha chain: WAB17_12310.
  L-Leucine => L-Leucyl-tRNA. ATP + L-Leucine + tRNA(Leu) <=> AMP + Diphosphate + L-Leucyl-tRNA (R03657, EC 6.1.1.4). Catalysed by leucyl-tRNA synthetase: leuS (WAB17_05395).
  L-Methionyl-tRNA + 10-Formyltetrahydrofolate <=> Tetrahydrofolate + N-Formylmethionyl-tRNA (R03940, EC 2.1.2.9). Catalysed by methionyl-tRNA formyltransferase: fmt (WAB17_01370).
  L-Phenylalanine => L-Phenylalanyl-tRNA(Phe). ATP + L-Phenylalanine + tRNA(Phe) <=> AMP + Diphosphate + L-Phenylalanyl-tRNA(Phe) (R03660, EC 6.1.1.20). Catalysed by phenylalanyl-tRNA synthetase alpha chain: pheS (WAB17_05335); phenylalanyl-tRNA synthetase beta chain: pheT (WAB17_05330).
  L-Proline => L-Prolyl-tRNA(Pro). ATP + L-Proline + tRNA(Pro) <=> AMP + Diphosphate + L-Prolyl-tRNA(Pro) (R03661, EC 6.1.1.15). Catalysed by prolyl-tRNA synthetase: proS (WAB17_12045).
  L-Serine => L-Seryl-tRNA(Ser). ATP + L-Serine + tRNA(Ser) <=> AMP + Diphosphate + L-Seryl-tRNA(Ser) (R03662, EC 6.1.1.11). Catalysed by seryl-tRNA synthetase: serS (WAB17_02455).
  L-Threonine => L-Threonyl-tRNA(Thr). ATP + L-Threonine + tRNA(Thr) <=> AMP + Diphosphate + L-Threonyl-tRNA(Thr) (R03663, EC 6.1.1.3). Catalysed by threonyl-tRNA synthetase: thrS (WAB17_05505).
  L-Tryptophan => L-Tryptophanyl-tRNA(Trp). ATP + L-Tryptophan + tRNA(Trp) <=> AMP + Diphosphate + L-Tryptophanyl-tRNA(Trp) (R03664, EC 6.1.1.2). Catalysed by tryptophanyl-tRNA synthetase: trpS (WAB17_03450).
  L-Aspartate => L-Aspartyl-tRNA(Asp). tRNA(Asp) + L-Aspartate + ATP <=> L-Aspartyl-tRNA(Asp) + Diphosphate + AMP (R05577, EC 6.1.1.12). Catalysed by aspartyl-tRNA synthetase: aspS (WAB17_13830).
  L-Glutamate => L-Glutamyl-tRNA(Glu). tRNA(Glu) + L-Glutamate + ATP <=> L-Glutamyl-tRNA(Glu) + Diphosphate + AMP (R05578, EC 6.1.1.17). Catalysed by glutamyl-tRNA synthetase: gltX (WAB17_04705), gltX (WAB17_11655).
  L-Serine => L-Seryl-tRNA(Sec). ATP + L-Serine + tRNA(Sec) <=> AMP + Diphosphate + L-Seryl-tRNA(Sec) (R08218, EC 6.1.1.11). Catalysed by seryl-tRNA synthetase: serS.

## Other genes on the map
  WAB17_03095: tRNA-Cys [K14222]
  WAB17_08320: tRNA-Trp [K14235]

This pathway is Aminoacyl-tRNA biosynthesis - Parerythrobacter aurantius.
KEGG pathway paui00970
Class: Genetic Information Processing > Translation
